FMN biosynthesis in Candidatus Avelusimicrobium gallicola

Class: Cofactor biosynthesis. Proteins placed by automatic annotation (unreviewed entries).

Sub-pathway: FMN from riboflavin (ATP route)
Step 1 of 1: riboflavin kinase (EC 2.7.1.26); FAD synthase (EC 2.7.7.2). Genes: B5F75_03465 (A0A1Y4DDH2)
  riboflavin + ATP = FMN + ADP + H(+) [RHEA:14357]
  FMN + ATP + H(+) = FAD + diphosphate [RHEA:17237]
